Organism: Tsuneonella suprasediminis. Proteins placed by automatic annotation (unreviewed entries).

Member: L-erythrulose-1-phosphate isomerase (EC 5.3.1.33). Genes: tpiA (D6858_11445, A0A419R102)
  L-erythrulose 1-phosphate = D-erythrulose 4-phosphate [RHEA:49588]

Pathway: erythritol degradation (carbohydrate metabolism) in Tsuneonella suprasediminis.
